Pathway: Thiamine metabolism - Acidiphilium cryptum
KEGG pathway acr00730
Organism: Acidiphilium cryptum (Prokaryotes > Bacteria > Alphaproteobacteria > Acidiphilium)
The steps and any description are KEGG's general ones. This genome's genes are matched to them by orthology.
Class: Metabolism > Metabolism of cofactors and vitamins

Thiamine biosynthesis, prokaryotes, AIR (+ DXP/glycine) => TMP/TPP (module M00895, partly present):
1. Sulfur-carrier protein => Adenylyl-[sulfur-carrier protein]. Reaction R07459. No gene is listed for this step.
2. Adenylyl-[sulfur-carrier protein] => Thiocarboxy-[sulfur-carrier protein]. Reaction R07461. No gene is listed for this step.
3. New starting compound: Glycine => Iminoglycine. Glycine + Oxygen <=> Iminoglycine + Hydrogen peroxide (R07463, EC 1.4.3.19). Catalysed by glycine oxidase: Acry_0964.
4. 1-Deoxy-D-xylulose 5-phosphate + Iminoglycine + Thiocarboxy-[sulfur-carrier protein] => 2-[(2R,5Z)-2-Carboxy-4-methylthiazol-5(2H)-ylidene]ethyl phosphate. 1-Deoxy-D-xylulose 5-phosphate + Iminoglycine + Thiocarboxy-[sulfur-carrier protein] <=> 2-[(2R,5Z)-2-Carboxy-4-methylthiazol-5(2H)-ylidene]ethyl phosphate + Sulfur-carrier protein + 2 H2O (R10247, EC 2.8.1.10). Catalysed by thiazole synthase: Acry_0962.
5. 2-[(2R,5Z)-2-Carboxy-4-methylthiazol-5(2H)-ylidene]ethyl phosphate => 2-(2-Carboxy-4-methylthiazol-5-yl)ethyl phosphate. Reaction R09977. No gene is listed for this step.
6. New starting compound: Aminoimidazole ribotide => 4-Amino-2-methyl-5-(phosphooxymethyl)pyrimidine. Aminoimidazole ribotide + S-Adenosyl-L-methionine <=> 4-Amino-2-methyl-5-(phosphooxymethyl)pyrimidine + 5'-Deoxyadenosine + L-Methionine + Formate + CO (R03472, EC 4.1.99.17). Catalysed by phosphomethylpyrimidine synthase: Acry_0965.
7. 4-Amino-2-methyl-5-(phosphooxymethyl)pyrimidine => 4-Amino-5-hydroxymethyl-2-methylpyrimidine diphosphate. ATP + 4-Amino-2-methyl-5-(phosphooxymethyl)pyrimidine <=> ADP + 4-Amino-5-hydroxymethyl-2-methylpyrimidine diphosphate (R04509, EC 2.7.4.7). Catalysed by hydroxymethylpyrimidine/phosphomethylpyrimidine kinase: Acry_0818.
8. 4-Amino-5-hydroxymethyl-2-methylpyrimidine diphosphate + 2-(2-Carboxy-4-methylthiazol-5-yl)ethyl phosphate => Thiamin monophosphate. 4-Amino-5-hydroxymethyl-2-methylpyrimidine diphosphate + 2-(2-Carboxy-4-methylthiazol-5-yl)ethyl phosphate <=> Thiamin monophosphate + Diphosphate + CO2 (R10712, EC 2.5.1.3). Catalysed by thiamine-phosphate pyrophosphorylase: Acry_0381, Acry_2053.
9. Thiamin monophosphate => Thiamin diphosphate. ATP + Thiamin monophosphate <=> ADP + Thiamin diphosphate (R00617, EC 2.7.4.16). Catalysed by thiamine-monophosphate kinase: Acry_2116.

Thiamine salvage pathway, HMP/HET => TMP (module M00899, partly present):
1. 5-(2-Hydroxyethyl)-4-methylthiazole => 4-Methyl-5-(2-phosphooxyethyl)thiazole. Reaction R04448. No gene is listed for this step.
2. New starting compound: 4-Amino-5-hydroxymethyl-2-methylpyrimidine => 4-Amino-2-methyl-5-(phosphooxymethyl)pyrimidine. ATP + 4-Amino-5-hydroxymethyl-2-methylpyrimidine <=> ADP + 4-Amino-2-methyl-5-(phosphooxymethyl)pyrimidine (R03471, EC 2.7.1.49). Catalysed by hydroxymethylpyrimidine/phosphomethylpyrimidine kinase: Acry_0818.
3. 4-Amino-2-methyl-5-(phosphooxymethyl)pyrimidine => 4-Amino-5-hydroxymethyl-2-methylpyrimidine diphosphate. Reaction R04509 (Acry_0818), as in step 7 of module M00895.
4. 4-Amino-5-hydroxymethyl-2-methylpyrimidine diphosphate + 4-Methyl-5-(2-phosphooxyethyl)thiazole => Thiamin monophosphate. 4-Amino-5-hydroxymethyl-2-methylpyrimidine diphosphate + 4-Methyl-5-(2-phosphooxyethyl)thiazole <=> Diphosphate + Thiamin monophosphate (R03223, EC 2.5.1.3). Catalysed by thiamine-phosphate pyrophosphorylase: Acry_0381, Acry_2053.

Further reactions:
Thiamin diphosphate => Thiamin triphosphate. Thiamin diphosphate + ADP <=> Thiamin triphosphate + AMP (R11319, EC 2.7.4.3). Catalysed by adenylate kinase: Acry_1925.
D-Glyceraldehyde 3-phosphate + Pyruvate => 1-Deoxy-D-xylulose 5-phosphate. Pyruvate + D-Glyceraldehyde 3-phosphate <=> 1-Deoxy-D-xylulose 5-phosphate + CO2 (R05636, EC 2.2.1.7). Catalysed by 1-deoxy-D-xylulose-5-phosphate synthase: Acry_1833.
[Enzyme]-cysteine + L-Cysteine => [Enzyme]-S-sulfanylcysteine. [Enzyme]-cysteine + L-Cysteine <=> [Enzyme]-S-sulfanylcysteine + L-Alanine (R07460, EC 2.8.1.7). Catalysed by cysteine desulfurase: Acry_1766.
